L-lysine biosynthesis via DAP pathway in Jeotgalibacillus salarius

Class: Amino-acid biosynthesis. Proteins placed by automatic annotation (unreviewed entries).

Sub-pathway: (S)-tetrahydrodipicolinate from L-aspartate
Step 1 of 4: aspartate kinase (EC 2.7.2.4). Genes: E2626_09950 (A0A4Y8LFY9), E2626_09205 (A0A4Y8LGF5), E2626_03120 (A0A4Y8LMX9)
  L-aspartate + ATP = 4-phospho-L-aspartate + ADP [RHEA:23776]
Step 2 of 4: aspartate-semialdehyde dehydrogenase (EC 1.2.1.11). Genes: asd (E2626_03115, A0A4Y8LIF5)
  L-aspartate 4-semialdehyde + phosphate + NADP(+) = 4-phospho-L-aspartate + NADPH + H(+) [RHEA:24284]
Step 3 of 4: 4-hydroxy-tetrahydrodipicolinate synthase (EC 4.3.3.7). Genes: dapA (E2626_03125, A0A4Y8LJL0)
  L-aspartate 4-semialdehyde + pyruvate = (2S,4S)-4-hydroxy-2,3,4,5-tetrahydrodipicolinate + H2O + H(+) [RHEA:34171]
Step 4 of 4: 4-hydroxy-tetrahydrodipicolinate reductase (EC 1.17.1.8). Genes: dapB (E2626_04450, A0A4Y8LKY0)
  (S)-2,3,4,5-tetrahydrodipicolinate + NAD(+) + H2O = (2S,4S)-4-hydroxy-2,3,4,5-tetrahydrodipicolinate + NADH + H(+) [RHEA:35323]
  (S)-2,3,4,5-tetrahydrodipicolinate + NADP(+) + H2O = (2S,4S)-4-hydroxy-2,3,4,5-tetrahydrodipicolinate + NADPH + H(+) [RHEA:35331]

Sub-pathway: LL-2,6-diaminopimelate from (S)-tetrahydrodipicolinate (acetylase route)
Step 1 of 3: tetrahydrodipicolinate N-acetyltransferase (EC 2.3.1.89). Genes: dapD (E2626_12590, A0A4Y8LGZ1)
  (S)-2,3,4,5-tetrahydrodipicolinate + acetyl-CoA + H2O = L-2-acetamido-6-oxoheptanedioate + CoA [RHEA:13085]
Step 3 of 3: N-acetyldiaminopimelate deacetylase (EC 3.5.1.47). Genes: E2626_12585 (A0A4Y8LCC2)
  N-acetyl-(2S,6S)-2,6-diaminopimelate + H2O = (2S,6S)-2,6-diaminopimelate + acetate [RHEA:20405]

Sub-pathway: DL-2,6-diaminopimelate from LL-2,6-diaminopimelate
Step 1 of 1: diaminopimelate epimerase (EC 5.1.1.7). Genes: dapF (E2626_04035, A0A4Y8LJ84)
  (2S,6S)-2,6-diaminopimelate = meso-2,6-diaminopimelate [RHEA:15393]

Sub-pathway: L-lysine from DL-2,6-diaminopimelate
Step 1 of 1: diaminopimelate decarboxylase (EC 4.1.1.20). Genes: lysA (E2626_04770, A0A4Y8LJD6)
  meso-2,6-diaminopimelate + H(+) = L-lysine + CO2 [RHEA:15101]
